Solute transport > carrier-mediated transport > MPC pyruvate carrier complex
Erigeron canadensis, MapMan bin assignment (PLAZA 5.0)

Identifier: 24.2.22
Parent bin: Solute transport > carrier-mediated transport
Child terms with annotated genes: Solute transport > carrier-mediated transport > MPC pyruvate carrier complex > component MPC1 (3); Solute transport > carrier-mediated transport > MPC pyruvate carrier complex > component MPC2 (1)

Solute transport > carrier-mediated transport > MPC pyruvate carrier complex > component MPC1 (3):
- ECA232G5020
- ECA247G2677
- ECA232G2347

Solute transport > carrier-mediated transport > MPC pyruvate carrier complex > component MPC2 (1):
ECA248G1809
